CTP biosynthesis via de novo pathway in Kytococcus sedentarius DSM 20547

Class: Pyrimidine metabolism. Proteins placed by automatic annotation (unreviewed entries).

Sub-pathway: UDP from UMP (UMPK route)
Step 1 of 1: UMP kinase (EC 2.7.4.22). Genes: pyrH (Ksed_11210, C7NGZ1)
  UMP + ATP = UDP + ADP [RHEA:24400]

Sub-pathway: CTP from UDP
Step 2 of 2: CTP synthase (glutamine hydrolyzing) (EC 6.3.4.2). Genes: pyrG (Ksed_12400, C7NHB5)
  UTP + L-glutamine + ATP + H2O = CTP + L-glutamate + ADP + phosphate + 2 H(+) [RHEA:26426]
  UTP + NH4(+) + ATP = CTP + ADP + phosphate + 2 H(+) [RHEA:16597]
  L-glutamine + H2O = L-glutamate + NH4(+) [RHEA:15889]
